Pathway: Methane metabolism - Bradyrhizobium symbiodeficiens
KEGG pathway bsym00680
Organism: Bradyrhizobium symbiodeficiens (Prokaryotes > Bacteria > Alphaproteobacteria > Bradyrhizobium)
Genes are placed on KEGG's reference pathway by orthology. The organism may not use every step.
Class: Metabolism > Energy metabolism

Methane is metabolized principally by methanotrophs and methanogens in the global carbon cycle. Methanotrophs consume methane as the only source of carbon, while methanogens produce methane as a metabolic byproduct. Methylotrophs, which are microorganisms that can obtain energy for growth by oxidizing one-carbon compounds, such as methanol and methane, are situated between methanotrophs and methanogens. Methanogens can obtain energy for growth by converting a limited number of substrates to methane under anaerobic conditions. Three types of methanogenic pathways are known: CO2 to methane, methanol to methane, and acetate to methane. Methanogens use 2-mercaptoethanesulfonate (CoM; coenzyme M) as the terminal methyl carrier in methanogenesis and have four enzymes for CoM biosynthesis. Coenzyme B-Coenzyme M heterodisulfide reductase (Hdr), requiring for the final reaction steps of methanogenic pathway, is divided into two types: cytoplasmic HdrABC in most methanogens and membrane-bound HdrED in Methanosarcina species. In methanotrophs and methyltrophs methane is oxidized to form formaldehyde, which is at the diverging point for further oxidation to CO2 for energy source and assimilation for biosynthesis. There are three pathways that convert formaldehyde to C2 or C3 compounds: serine pathway, ribulose monophosphate pathway, and xylulose monophosphate pathway. The first two pathways are found in prokaryotes and the third is found in yeast. As a special case of methylotrophs, various amines can be used as carbon sources in trimethylamine metabolism.

Serine biosynthesis, glycerate-3P => serine (module M00020, complete in this genome)
1. 3-Phospho-D-glycerate => 3-Phosphonooxypyruvate. 3-Phospho-D-glycerate + NAD+ <=> 3-Phosphonooxypyruvate + NADH + H+ (R01513, EC 1.1.1.95). Catalysed by D-3-phosphoglycerate dehydrogenase / 2-oxoglutarate reductase: CIT39_14700, CIT39_23585, serA (CIT39_02850), CIT39_08170, CIT39_25600, CIT39_09490.
2. 3-Phosphonooxypyruvate => O-Phospho-L-serine. O-Phospho-L-serine + 2-Oxoglutarate <=> 3-Phosphonooxypyruvate + L-Glutamate (R04173, EC 2.6.1.52). Catalysed by phosphoserine aminotransferase: CIT39_02845.
3. O-Phospho-L-serine => L-Serine. O-Phospho-L-serine + H2O <=> L-Serine + Orthophosphate (R00582, EC 3.1.3.3). Catalysed by phosphoserine phosphatase: serB (CIT39_23345).

Formaldehyde assimilation, serine pathway (module M00346, partly present)
1. Glycine => L-Serine. 5,10-Methylenetetrahydrofolate + Glycine + H2O <=> Tetrahydrofolate + L-Serine (R00945, EC 2.1.2.1). Catalysed by glycine hydroxymethyltransferase: glyA (CIT39_16735).
2. L-Serine => Hydroxypyruvate. L-Serine + Glyoxylate <=> Hydroxypyruvate + Glycine (R00588, EC 2.6.1.45). Catalysed by alanine-glyoxylate transaminase / serine-glyoxylate transaminase / serine-pyruvate transaminase: CIT39_21395, CIT39_32545.
3. Hydroxypyruvate => D-Glycerate. Reaction R01388. No gene is listed for this step.
4. D-Glycerate => 2-Phospho-D-glycerate. D-Glycerate + ATP <=> 2-Phospho-D-glycerate + ADP (R08572, EC 2.7.1.165). Catalysed by glycerate 2-kinase: CIT39_27115.
5. 2-Phospho-D-glycerate <=> Phosphoenolpyruvate. 2-Phospho-D-glycerate <=> Phosphoenolpyruvate + H2O (R00658, EC 4.2.1.11). Catalysed by enolase 1/2/3: eno (CIT39_15770).
6. Phosphoenolpyruvate => Oxaloacetate. Orthophosphate + Oxaloacetate <=> H2O + Phosphoenolpyruvate + CO2 (R00345, EC 4.1.1.31). Catalysed by phosphoenolpyruvate carboxylase: ppc (CIT39_08375).
7. Oxaloacetate => (S)-Malate. (S)-Malate + NAD+ <=> Oxaloacetate + NADH + H+ (R00342, EC 1.1.1.37). Catalysed by malate dehydrogenase: mdh (CIT39_32195).
8. (S)-Malate => L-Malyl-CoA. Reaction R01256. No gene is listed for this step.
9. L-Malyl-CoA => Glyoxylate. L-Malyl-CoA <=> Acetyl-CoA + Glyoxylate (R00473, EC 4.1.3.24). Catalysed by malyl-CoA/(S)-citramalyl-CoA lyase: CIT39_02900.
10. Glyoxylate => Glycine. Reaction R00588 (CIT39_21395, CIT39_32545), as in step 2 of module M00346.

Formaldehyde assimilation, xylulose monophosphate pathway (module M00344, partly present)
1. Formaldehyde => Glycerone. Reaction R01440. No gene is listed for this step.
2. Glycerone => Glycerone phosphate. Reaction R01011. No gene is listed for this step.
3. Glycerone phosphate <=> D-Fructose 1,6-bisphosphate. D-Fructose 1,6-bisphosphate <=> Glycerone phosphate + D-Glyceraldehyde 3-phosphate (R01068, EC 4.1.2.13). Catalysed by fructose-bisphosphate aldolase, class I: CIT39_26455; fructose-bisphosphate aldolase, class II: fba (CIT39_26450), fba (CIT39_06670).
4. D-Fructose 1,6-bisphosphate => D-Fructose 6-phosphate. D-Fructose 1,6-bisphosphate + H2O <=> D-Fructose 6-phosphate + Orthophosphate (R00762, EC 3.1.3.11). Catalysed by fructose-1,6-bisphosphatase I: CIT39_06655; fructose-1,6-bisphosphatase II / sedoheptulose-1,7-bisphosphatase: glpX (CIT39_13545).

Further reactions
- Acetate <=> Acetyl phosphate. ATP + Acetate <=> ADP + Acetyl phosphate (R00315, EC 2.7.2.1). Catalysed by acetate kinase: CIT39_05855.
- Acetate <=> Acetyl-CoA. ATP + Acetate + CoA <=> AMP + Diphosphate + Acetyl-CoA (R00235, EC 6.2.1.1). Catalysed by acetyl-CoA synthetase: CIT39_03000, CIT39_11750, acs (CIT39_31595).
- (2R)-3-Sulfolactate => 3-Sulfopyruvate. (2R)-3-Sulfolactate + NAD+ <=> 3-Sulfopyruvate + NADH + H+ (R07136, EC 1.1.1.37). Catalysed by malate dehydrogenase: mdh.
- D-Fructose 6-phosphate => D-Fructose 1,6-bisphosphate. ATP + D-Fructose 6-phosphate <=> ADP + D-Fructose 1,6-bisphosphate (R00756, EC 2.7.1.11). Catalysed by 6-phosphofructokinase 2: CIT39_22975.
- Methanol => Formaldehyde. Methanol + 2 Ferricytochrome cL <=> Formaldehyde + 2 Ferrocytochrome cL + 2 H+ (R01146, EC 1.1.2.10). Catalysed by lanthanide-dependent methanol dehydrogenase: xoxF5 (CIT39_22235).
- L-Serine => 5,10-Methylenetetrahydromethanopterin. L-Serine + 5,6,7,8-Tetrahydromethanopterin <=> 5,10-Methylenetetrahydromethanopterin + Glycine + H2O (R09099, EC 2.1.2.1). Catalysed by glycine hydroxymethyltransferase: glyA.
- 2-Phospho-D-glycerate <=> 3-Phospho-D-glycerate (R01518, EC 5.4.2.11). Catalysed by 2,3-bisphosphoglycerate-dependent phosphoglycerate mutase: CIT39_31045.
- Formate => CO2. Formate + NAD+ <=> H+ + CO2 + NADH (R00519, EC 1.17.1.9). Catalysed by formate dehydrogenase major subunit: fdhF (CIT39_04480), fdhF (CIT39_09250); formate dehydrogenase iron-sulfur subunit: CIT39_09255, fdh3B (CIT39_06585); formate dehydrogenase subunit delta: CIT39_09240; formate dehydrogenase subunit gamma: CIT39_09260, CIT39_06580; formate dehydrogenase beta subunit: CIT39_04475.
- Pyruvate => Phosphoenolpyruvate. ATP + Pyruvate + H2O <=> AMP + Phosphoenolpyruvate + Orthophosphate (R00199, EC 2.7.9.2). Catalysed by pyruvate, water dikinase: ppsA (CIT39_22955).
- Formaldehyde <=> S-(Hydroxymethyl)glutathione. Glutathione + Formaldehyde <=> S-(Hydroxymethyl)glutathione (R06982, EC 4.4.1.22). Catalysed by S-(hydroxymethyl)glutathione synthase: gfa (CIT39_22250).
- S-(Hydroxymethyl)glutathione => S-Formylglutathione. S-(Hydroxymethyl)glutathione + NAD+ <=> S-Formylglutathione + NADH + H+ (R06983, EC 1.1.1.284). Catalysed by S-(hydroxymethyl)glutathione dehydrogenase / alcohol dehydrogenase: CIT39_22245, CIT39_28530, CIT39_27435.
- S-Formylglutathione => Formate. S-Formylglutathione + H2O <=> Formate + Glutathione (R00527, EC 3.1.2.12). Catalysed by S-formylglutathione hydrolase: fghA (CIT39_22075).

Modules complete in this genome
- Serine biosynthesis, glycerate-3P => serine (M00020)
